PpGpp biosynthesis in Promicromonospora sukumoe

Class: Purine metabolism. Proteins placed by automatic annotation (unreviewed entries).

Sub-pathway: ppGpp from GTP
Step 1 of 2: GTP diphosphokinase (EC 2.7.6.5). Genes: FHX71_002677 (A0A7W3J9H2)
  GTP + ATP = guanosine 3'-diphosphate 5'-triphosphate + AMP [RHEA:22088]
